One subsystem of 16bestgem Desmarestia herbacea MALE, a genome-scale metabolic model of Desmarestia herbacea: 4 reactions and 3 genes.

1. S-adenosyl-L-methionine:gamma-tocotrienol 5-O-methyltransferase
   S-adenosyl-L-methionine + γ-tocotrienol -> S-adenosyl-L-homocysteine + α-tocotrienol + H+  (cytosol)
   Genes: (D_herbacea_M_contig40_10284_1) or (D_herbacea_M_contig242_6531_1)

2. S-adenosyl-L-methionine:delta-tocotrienol 5-O-methyltransferase
   S-adenosyl-L-methionine + δ-tocotrienol -> S-adenosyl-L-homocysteine + β-tocotrienol + H+  (cytosol)
   Genes: (D_herbacea_M_contig40_10284_1) or (D_herbacea_M_contig242_6531_1)

3. geranylgeranyl-diphosphate:homogentisate geranylgeranyltransferase
   geranylgeranyl diphosphate + homogentisate + H+ -> diphosphate + 2-methyl-6-geranylgeranyl-1,4-benzoquinol + CO2  (cytosol)
   Genes: D_herbacea_M_contig83_15250_1

4. S-adenosyl-L-methionine:6-geranylgeranyl-2-methylbenzene-1,4-diol C3-methyltransferase
   S-adenosyl-L-methionine + 2-methyl-6-geranylgeranyl-1,4-benzoquinol -> S-adenosyl-L-homocysteine + 2,3-dimethyl-6-geranylgeranyl-1,4-benzoquinol + H+  (cytosol)
   Genes: (D_herbacea_M_contig242_6531_1) or (D_herbacea_M_contig40_10284_1)

Genes: D_herbacea_M_contig242_6531_1, D_herbacea_M_contig40_10284_1, D_herbacea_M_contig83_15250_1

Subsystem: vitamin E biosynthesis (tocotrienols)